Flp/Tad pili in Euzebyella marina RN62

Genome GCF_003687485.1 (Bacteroidota); 1 of 12 orthologous groups present.

- TadD, Flp/Tad pilus assembly pilotin TadD, contains TPR repeats (COG5010): D1013_RS00185 (WP_121846963.1, 252 aa), D1013_RS03070 (WP_121847485.1, 379 aa), D1013_RS18690 (WP_121850273.1, 594 aa)
Not found in this genome: CpaA (COG4960), CpaB (COG3745), CpaC (COG4964), CpaE (COG4963), CpaF (COG4962), Flp (COG3847), RcpB (COG6008), TadB (COG4965), TadC (COG2064), TadE (COG4961), TadF (COG6007)
